One subsystem of EMBL GEMs Rhizobium rhizogenes NBRC 13257, a genome-scale metabolic model of Rhizobium rhizogenes NBRC 13257: 36 reactions and 42 genes.
The model file names no subsystems; reactions are grouped by the subsystem or pathway that their identifiers have in BiGG, VMH, KEGG or MetaCyc, so a group may be only a fragment of its pathway.

reaction | equation | compartment | EC | gene rule | PMID
Acetylornithine deacetylase | N2-Acetyl-L-ornithine + H2O => Acetate + Ornithine | cytosol | 3.5.1.16 | WP_034522542.1 or WP_080705521.1 | -
Ornithine carbamoyltransferase | Carbamoyl phosphate + Ornithine <=> L-Citrulline + H+ + Phosphate | cytosol | 2.1.3.3 | WP_007695576.1 | -
Argininosuccinate synthase | L-Aspartate + ATP + L-Citrulline => AMP + N(omega)-(L-Arginino)succinate + H+ + Diphosphate | cytosol | 6.3.4.5 | WP_007693714.1 | -
Argininosuccinate lyase | N(omega)-(L-Arginino)succinate <=> L-Arginine + Fumarate | cytosol | 4.3.2.1 | WP_034521553.1 | -
L Arginine pyruvate transaminase | L-Arginine + Pyruvate <=> L-Alanine + 2-Oxoarginine | cytosol | 2.6.1.84 | WP_007695657.1 | -
Oxoarginine decarboxylase | H+ + 2-Oxoarginine => CO2 + 4-Guanidinobutanal | cytosol | 4.1.1.75 | - | -
4 Guanidinobutanoate | H2O + NAD+ + 4-Guanidinobutanal => 2 H+ + NADH + 4 Guanidinobutanoate | cytosol | 1.2.1.54 | WP_042472950.1 | -
4-Guanidinobutanoate amidinohydrolase | H2O + 4 Guanidinobutanoate => 4-Aminobutanoate + Urea | cytosol | 3.5.3.7 | WP_012650431.1 | -
4-aminobutyrate transaminase | 4-Aminobutanoate + 2-Oxoglutarate => L-Glutamate + Succinic semialdehyde | cytosol | 2.6.1.19 | WP_034520198.1 or WP_042471811.1 or WP_042475370.1 or WP_042476501.1 | -
N-acetylglutamate synthase | Acetyl-CoA + L-Glutamate => N-Acetyl-L-glutamate + CoA + H+ | cytosol | 2.3.1.1 | WP_042471755.1 | -
Acetylglutamate kinase | N-Acetyl-L-glutamate + ATP => N-Acetyl-L-glutamyl 5-phosphate + ADP | cytosol | 2.7.2.8 | WP_007695451.1 | -
N-acetyl-g-glutamyl-phosphate reductase | N-Acetyl-L-glutamate 5-semialdehyde + NADP+ + Phosphate <=> N-Acetyl-L-glutamyl 5-phosphate + H+ + NADPH | cytosol | 1.2.1.38 | WP_007692732.1 | -
Acetylornithine transaminase | N2-Acetyl-L-ornithine + 2-Oxoglutarate <=> N-Acetyl-L-glutamate 5-semialdehyde + L-Glutamate | cytosol | 2.6.1.11 | WP_034520198.1 | -
N-acetylornithine deacetylase | N-Acetyl-L-glutamate 5-semialdehyde + H2O => Acetate + L-Glutamate 5-semialdehyde | cytosol | - | WP_034522542.1 or WP_080705521.1 | -
L-glutamate 5-semialdehyde dehydratase (spontaneous) | L-Glutamate 5-semialdehyde => 1-Pyrroline-5-carboxylate + H+ + H2O | cytosol | - | none (spontaneous) | -
1-pyrroline-5-carboxylate dehydrogenase | 1-Pyrroline-5-carboxylate + 2 H2O + NAD+ => L-Glutamate + H+ + NADH | cytosol | 1.5.1.12 | WP_034515955.1 | -
Glutamate 5-kinase | ATP + L-Glutamate => ADP + L-Glutamate 5-phosphate | cytosol | 2.7.2.11 | WP_007698833.1 | -
Glutamate-5-semialdehyde dehydrogenase | L-Glutamate 5-phosphate + H+ + NADPH => L-Glutamate 5-semialdehyde + NADP+ + Phosphate | cytosol | 1.2.1.41 | WP_042475431.1 | -
Pyrroline-5-carboxylate reductase | 1-Pyrroline-5-carboxylate + 2 H+ + NADPH => NADP+ + L-Proline | cytosol | 1.5.1.2 | WP_007690644.1 or WP_012651928.1 or WP_042477016.1 | -
Proline dehydrogenase | FAD + L-Proline => 1-Pyrroline-5-carboxylate + FADH2 + H+ | cytosol | 1.5.99.8 | WP_034515955.1 | -
Pyrroline-5-carboxylate reductase(nadh) | 1-Pyrroline-5-carboxylate + 2 H+ + NADH => NAD+ + L-Proline | cytosol | 1.5.99.8 | WP_042477016.1 | -
Succinate-semialdehyde dehydrogenase (NAD) | H2O + NAD+ + Succinic semialdehyde => 2 H+ + NADH + Succinate | cytosol | 1.2.1.24 | WP_007690352.1 or WP_012651849.1 or WP_037222067.1 | -
Succinate-semialdehyde dehydrogenase (NADP) | H2O + NADP+ + Succinic semialdehyde => 2 H+ + NADPH + Succinate | cytosol | 1.2.1.79 | WP_007690352.1 or WP_012651849.1 or WP_034521766.1 or WP_037222067.1 or WP_042477042.1 | -
Arginine succinyltransferase | L-Arginine + Succinyl-CoA => CoA + H+ + N2-Succinyl-L-arginine | cytosol | 2.3.1.109 | - | -
Succinylarginine dihydrolase | 2 H+ + 2 H2O + N2-Succinyl-L-arginine => CO2 + 2 Ammonium + N2-Succinyl-L-ornithine | cytosol | 3.5.3.23 | WP_034520198.1 | -
Succinylornithine transaminase | 2-Oxoglutarate + N2-Succinyl-L-ornithine => L-Glutamate + N2-Succinyl-L-glutamate 5-semialdehyde | cytosol | 2.6.1.81 | WP_034520198.1 | -
Succinylglutamic semialdehyde dehydrogenase | H2O + NAD+ + N2-Succinyl-L-glutamate 5-semialdehyde => 2 H+ + NADH + N2-Succinyl-L-glutamate | cytosol | 1.2.1.71 | WP_034521327.1 | -
Succinylglutamate desuccinylase | H2O + N2-Succinyl-L-glutamate => L-Glutamate + Succinate | cytosol | 3.5.1.96 | - | -
Ornithine cyclodeaminase | Ornithine => Ammonium + L-Proline | cytosol | 4.3.1.12 | WP_007698488.1 or WP_042472236.1 or WP_042476950.1 | -
Ornithine Decarboxylase | H+ + Ornithine => CO2 + Putrescine | cytosol | 4.1.1.17 | WP_007700859.1 | -
Putrescine Transaminase | 2-Oxoglutarate + Putrescine => 4-Aminobutanal + L-Glutamate | cytosol | 2.6.1.82 | - | -
Aminobutyraldehyde dehydrogenase | 4-Aminobutanal + H2O + NAD+ => 4-Aminobutanoate + 2 H+ + NADH | cytosol | 1.2.1.3 | WP_015917968.1 or WP_042473460.1 | -
Ornithine transaminase | 2-Oxoglutarate + Ornithine => L-Glutamate + L-Glutamate 5-semialdehyde | cytosol | 2.6.1.13 | WP_034520198.1 or WP_042471690.1 or WP_042471811.1 | -
Agmatinase | Agmatine + H2O => Putrescine + Urea | cytosol | 3.5.3.11 | WP_007692730.1 or WP_034515611.1 or WP_080705520.1 | -
Aminopeptidase (pro-gly) | H2O + L-Prolinylglycine => Glycine + L-Proline | cytosol | - | WP_007701802.1 or WP_007702533.1 or WP_042470187.1 | -
Carbamoyl-phosphate synthase (glutamine-hydrolysing) | 2 ATP + L-Glutamine + H2O + Bicarbonate => 2 ADP + Carbamoyl phosphate + L-Glutamate + 2 H+ + Phosphate | cytosol | 6.3.5.5 | WP_007701600.1 or (WP_007701583.1 and WP_007701600.1) | -

Genes: WP_034520198.1, WP_042471811.1, WP_042475370.1, WP_042476501.1, WP_015917968.1, WP_042473460.1, WP_007695451.1, WP_042471755.1, WP_034522542.1, WP_080705521.1, WP_007692730.1, WP_034515611.1, WP_080705520.1, WP_007692732.1, WP_007701802.1, WP_007702533.1, WP_042470187.1, WP_034521553.1, WP_007693714.1, WP_007695657.1, WP_007701600.1, WP_007701583.1, WP_042475431.1, WP_042472950.1, WP_007698833.1, WP_012650431.1, WP_007695576.1, WP_007698488.1, WP_042472236.1, WP_042476950.1, WP_007700859.1, WP_042471690.1, WP_034515955.1, WP_007690644.1, WP_012651928.1, WP_042477016.1, WP_034521327.1, WP_007690352.1, WP_012651849.1, WP_037222067.1, WP_034521766.1, WP_042477042.1

Subsystem: Arginine and proline metabolism